# Lysine degradation - Aquabacter sp. L1I39
KEGG pathway aqi00310
Organism: Aquabacter sp. L1I39 (Prokaryotes > Bacteria > Alphaproteobacteria > Aquabacter)
Derived from the reference map by orthology, which does not show that the pathway is active here.
Class: Metabolism > Amino acid metabolism

## Reactions
* 5-Oxopentanoate <=> Glutarate. 5-Oxopentanoate + NAD+ + H2O <=> Glutarate + NADH + H+ (R02401, EC 1.2.1.20). Catalysed by succinate-semialdehyde dehydrogenase / glutarate-semialdehyde dehydrogenase: J5J86_15210, J5J86_19725, J5J86_21330, J5J86_22795.
* (S)-2-Hydroxyglutarate => 2-Oxoglutarate. (S)-2-Hydroxyglutarate + Quinone <=> 2-Oxoglutarate + Hydroquinone (R12217, EC 1.1.5.13). Catalysed by (S)-2-hydroxyglutarate dehydrogenase: lhgO (J5J86_19880).
* Glutaryl-CoA => Crotonoyl-CoA. Glutaryl-CoA + Electron-transferring flavoprotein <=> Crotonoyl-CoA + Reduced electron-transferring flavoprotein + CO2 (R02488, EC 1.3.8.6). Catalysed by glutaryl-CoA dehydrogenase: J5J86_13635.
* Crotonoyl-CoA => (S)-3-Hydroxybutanoyl-CoA. (S)-3-Hydroxybutanoyl-CoA <=> Crotonoyl-CoA + H2O (R03026, EC 4.2.1.17). Catalysed by enoyl-CoA hydratase: J5J86_04835, J5J86_20955.
* Acetoacetyl-CoA => Acetyl-CoA. 2 Acetyl-CoA <=> CoA + Acetoacetyl-CoA (R00238, EC 2.3.1.9). Catalysed by acetyl-CoA C-acetyltransferase: J5J86_12945, J5J86_13400, J5J86_19755, J5J86_20870.
* [Dihydrolipoyllysine-residue succinyltransferase] S-glutaryldihydrolipoyllysine => Glutaryl-CoA. Glutaryl-CoA + Enzyme N6-(dihydrolipoyl)lysine <=> CoA + [Dihydrolipoyllysine-residue succinyltransferase] S-glutaryldihydrolipoyllysine (R02571, EC 2.3.1.61). Catalysed by 2-oxoglutarate dehydrogenase E2 component (dihydrolipoamide succinyltransferase): odhB (J5J86_11395).
* Enzyme N6-(dihydrolipoyl)lysine => Enzyme N6-(lipoyl)lysine. Enzyme N6-(dihydrolipoyl)lysine + NAD+ <=> Enzyme N6-(lipoyl)lysine + NADH + H+ (R07618, EC 1.8.1.4). Catalysed by dihydrolipoyl dehydrogenase: J5J86_11385, lpdA (J5J86_15895).
* L-Lysine <=> (3S)-3,6-Diaminohexanoate (R00461, EC 5.4.3.2). Catalysed by lysine 2,3-aminomutase: J5J86_13290.
* D-Lysine <=> 6-Amino-2-oxohexanoate. D-Lysine + 2-Oxo acid <=> 6-Amino-2-oxohexanoate + D-Amino acid (R02851, EC 2.6.1.21). Catalysed by D-alanine transaminase: J5J86_12345.
* 4-Trimethylammoniobutanal => 4-Trimethylammoniobutanoate. 4-Trimethylammoniobutanal + NAD+ + H2O <=> 4-Trimethylammoniobutanoate + NADH + H+ (R03283, EC 1.2.1.3). Catalysed by aldehyde dehydrogenase (NAD+): J5J86_10490, J5J86_17935.
